Target: IKBKG
Organism: Homo sapiens
Evidence: text mining, prediction, high-throughput screens or automatic expansion of pathway diagrams; not curated as such by hand
Identifier: Q9Y6K9
Protein name: NF-kappa-B essential modulator

Text-mined or predicted regulation:
1. CSNK1D (Casein kinase I isoform delta) acts on IKBKG [NetworKIN; PMID 17570479]
2. MAPK8 (Mitogen-activated protein kinase 8) acts on IKBKG [NetworKIN; PMID 17570479]
3. CUX1 (Homeobox protein cut-like 1) induces transcription of IKBKG [ExTRI; PMID 22615874]
4. CUX1 (Protein CASP) induces transcription of IKBKG [ExTRI; PMID 22615874]
5. Transcription factors without a cited paper, each regulates transcription of IKBKG: CEBPA, EGR1, ESR1, ETS1, FOXA1, SPI1, STAT1, TFAP2C [PAZAR, DoRothEA confidence D]; EPAS1 [RegNetwork, TRED, DoRothEA confidence D]; FOS [JASPAR, PAZAR, DoRothEA confidence C]; IRF9, NR2C2, SATB1, ZBTB33, ZNF639 [ReMap, DoRothEA confidence D]
6. Phosphorylation at Ser31 by MAPK8 [KEA; PMID 17570479]
7. Phosphorylation at Ser43 by CSNK1D [KEA; PMID 17570479]
8. Phosphorylation at Ser85 by PARP1 [REACH; PMID 21135871]
9. Phosphorylation at Ser178 by MAP3K7 [REACH, Sparser; PMID 24911653]
10. Phosphorylation at Ser383 by IKBKB [PhosphoNetworks]